RNA biosynthesis > transcriptional regulation > transcription factor (SAP)
Spirodela polyrhiza, MapMan bin assignment (MapMan store resource 545)

Identifier: 15.5.45
Parent bin: RNA biosynthesis > transcriptional regulation

Genes assigned to this bin (1):
- spipo2g0079000
